Organism: Dioscorea dumetorum
Source: MapMan bin assignment (PLAZA 5.0)

Genes assigned to this bin (2):
- DDU407G0255
- DDU556G0309

MapMan bin: RNA processing > RNA 5'-end capping > mRNA capping enzyme
Identifier: 16.1.1
Parent bin: RNA processing > RNA 5'-end capping
